Dimethylallyl diphosphate biosynthesis in Flavobacterium arcticum

Class: Isoprenoid biosynthesis. Proteins placed by automatic annotation (unreviewed entries).

Other members. Genes: DVK85_02330 (A0A345H965)
